Organism: Beta vulgaris subsp. vulgaris
Source: MapMan bin assignment (MapMan store resource 534)

Component OEC33/PsbO (1):
bv4_072250_ynjs

Component OEC23/PsbP (1):
bv6_132120_uwxc

Component OEC16/PsbQ (1):
bv8_186680_fswh

MapMan bin: Photosynthesis > photophosphorylation > photosystem II > PS-II complex > oxygen-evolving center (OEC) extrinsic components
Identifier: 1.1.1.2.2
Parent bin: Photosynthesis > photophosphorylation > photosystem II > PS-II complex
Child terms with annotated genes: Photosynthesis > photophosphorylation > photosystem II > PS-II complex > oxygen-evolving center (OEC) extrinsic components > component OEC33/PsbO (1); Photosynthesis > photophosphorylation > photosystem II > PS-II complex > oxygen-evolving center (OEC) extrinsic components > component OEC23/PsbP (1); Photosynthesis > photophosphorylation > photosystem II > PS-II complex > oxygen-evolving center (OEC) extrinsic components > component OEC16/PsbQ (1)
